# Hycc1
Organism: Mus musculus (translated from human by orthology)
Modification: phosphorylation
Evidence: text mining, prediction, high-throughput screens or automatic expansion of pathway diagrams; not curated as such by hand; the effect may be indirect
Protein name: Hyccin

Proteins and sites reported downstream:
1. Ar: Ser96 [REACH; PMID 34435708]
2. Smad3: Thr179 [REACH; PMID 32699258]